EMBL GEMs Lentibacillus amyloliquefaciens LAM0015: Histidine metabolism
Organism: Lentibacillus amyloliquefaciens LAM0015
14 reactions and 14 genes.
The model file names no subsystems; reactions are grouped by the subsystem or pathway that their identifiers have in BiGG, VMH, KEGG or MetaCyc, so a group may be only a fragment of its pathway.

1. Allantoate amidinohydrolase  reversible, EC 3.5.3.4
   Allantoate + H2O <-> (-)-Ureidoglycolate + Urea  (cytosol)
   Genes: WP_068444163.1

2. 1-(5-phosphoribosyl)-5-[(5-phosphoribosylamino)methylideneamino)imidazole-4-carboxamide isomerase, EC 5.3.1.16
   1-(5-Phosphoribosyl)-5-[(5-phosphoribosylamino)methylideneamino]imidazole-4-carboxamide <-> 5-[(5-phospho-1-deoxyribulos-1-ylamino)methylideneamino]-1-(5-phosphoribosyl)imidazole-4-carboxamide  (cytosol)
   Genes: WP_068445771.1

3. Imidazole-glycerol-3-phosphate synthase, EC 4.1.3.-
   L-Glutamine + 5-[(5-phospho-1-deoxyribulos-1-ylamino)methylideneamino]-1-(5-phosphoribosyl)imidazole-4-carboxamide -> 5-Amino-1-(5-Phospho-D-ribosyl)imidazole-4-carboxamide + D-erythro-1-(Imidazol-4-yl)glycerol 3-phosphate + L-Glutamate + H+  (cytosol)
   Genes: WP_068445773.1 or (WP_068445768.1 and WP_068445773.1)

4. Imidazoleglycerol-phosphate dehydratase, EC 4.2.1.19
   D-erythro-1-(Imidazol-4-yl)glycerol 3-phosphate -> H2O + 3-(Imidazol-4-yl)-2-oxopropyl phosphate  (cytosol)
   Genes: WP_068445766.1

5. Histidinol-phosphate transaminase, EC 2.6.1.9
   L-Glutamate + 3-(Imidazol-4-yl)-2-oxopropyl phosphate -> 2-Oxoglutarate + L-Histidinol phosphate  (cytosol)
   Genes: WP_068445776.1

6. Histidinol-phosphatase, EC 3.1.3.15
   H2O + L-Histidinol phosphate -> L-Histidinol + Phosphate  (cytosol)

7. Histidinol dehydrogenase, EC 1.1.1.23
   H2O + L-Histidinol + 2 NAD+ -> 3 H+ + L-Histidine + 2 NADH  (cytosol)
   Genes: WP_068445764.1

8. Histidase r, EC 4.3.1.3
   L-Histidine -> Ammonium + Urocanate  (cytosol)
   Genes: WP_068447211.1

9. Urocanase, EC 4.2.1.49
   H2O + Urocanate -> 4-Imidazolone-5-propanoate  (cytosol)
   Genes: WP_068447209.1

10. Imidazolonepropionase, EC 3.5.2.7
   H2O + 4-Imidazolone-5-propanoate -> H+ + N-Formimidoyl-L-glutamate  (cytosol)
   Genes: WP_068440481.1

11. Formimidoylglutamase, EC 3.5.3.8
   H+ + H2O + N-Formimidoyl-L-glutamate -> L-Glutamate + Formamide  (cytosol)
   Genes: WP_068448417.1

12. Phosphoribosylpyrophosphate synthetase, EC 2.7.6.1
   ATP + Alpha-D-Ribose 5-phosphate <-> AMP + H+ + 5-Phospho-alpha-D-ribose 1-diphosphate  (cytosol)
   Genes: WP_068446212.1

13. ATP phosphoribosyltransferase, EC 2.4.2.17
   ATP + 5-Phospho-alpha-D-ribose 1-diphosphate -> Diphosphate + 1-(5-Phosphoribosyl)-ATP  (cytosol)
   Genes: WP_068445762.1

14. Phosphoribosyl-ATP pyrophosphatase, EC 3.6.1.31
   H2O + 1-(5-Phosphoribosyl)-ATP -> H+ + Diphosphate + 1-(5-Phosphoribosyl)-AMP  (cytosol)
   Genes: WP_068445775.1